Organism: Thermocrinis albus DSM 14484. Proteins placed by automatic annotation (unreviewed entries).

Sub-pathway: L-glutamate 5-semialdehyde from L-glutamate
Step 1 of 2: glutamate 5-kinase (EC 2.7.2.11). Genes: proB (Thal_1560, D3SN59)
  L-glutamate + ATP = L-glutamyl 5-phosphate + ADP [RHEA:14877]
Step 2 of 2: glutamate-5-semialdehyde dehydrogenase (EC 1.2.1.41). Genes: proA (Thal_0240, D3SNY8)
  L-glutamate 5-semialdehyde + phosphate + NADP(+) = L-glutamyl 5-phosphate + NADPH + H(+) [RHEA:19541]

Sub-pathway: L-proline from L-glutamate 5-semialdehyde
Step 1 of 1: pyrroline-5-carboxylate reductase (EC 1.5.1.2). Genes: proC (Thal_0180, D3SNS9)
  L-proline + NADP(+) = (S)-1-pyrroline-5-carboxylate + NADPH + 2 H(+) [RHEA:14109]
  L-proline + NAD(+) = (S)-1-pyrroline-5-carboxylate + NADH + 2 H(+) [RHEA:14105]

Pathway: L-proline biosynthesis (amino-acid biosynthesis) in Thermocrinis albus DSM 14484.
